Organism: Prevotella multiformis DSM 16608. Proteins placed by automatic annotation (unreviewed entries).

Sub-pathway: dUMP from dCTP (dUTP route)
Step 2 of 2: dUTP diphosphatase (EC 3.6.1.23). Genes: dut (HMPREF9141_0487, F0F4H1)
  dUTP + H2O = dUMP + diphosphate + H(+) [RHEA:10248]

Pathway: dUMP biosynthesis (pyrimidine metabolism) in Prevotella multiformis DSM 16608.
